IMP biosynthesis via de novo pathway in Microbacterium oleivorans

Class: Purine metabolism. Proteins placed by automatic annotation (unreviewed entries).

Sub-pathway: IMP from 5-formamido-1-(5-phospho-D-ribosyl)imidazole-4-carboxamide
Step 1 of 1: IMP cyclohydrolase (EC 3.5.4.10); phosphoribosylaminoimidazolecarboxamide formyltransferase (EC 2.1.2.3). Genes: purH (BW34_02535, A0A031FNS1)
  IMP + H2O = 5-formamido-1-(5-phospho-D-ribosyl)imidazole-4-carboxamide [RHEA:18445]
  (6R)-10-formyltetrahydrofolate + 5-amino-1-(5-phospho-beta-D-ribosyl)imidazole-4-carboxamide = 5-formamido-1-(5-phospho-D-ribosyl)imidazole-4-carboxamide + (6S)-5,6,7,8-tetrahydrofolate [RHEA:22192]

Sub-pathway: N(1)-(5-phospho-D-ribosyl)glycinamide from 5-phospho-alpha-D-ribose 1-diphosphate
Step 1 of 2: amidophosphoribosyltransferase (EC 2.4.2.14). Genes: purF (BW34_01547, A0A031FRU0)
  5-phospho-beta-D-ribosylamine + L-glutamate + diphosphate = 5-phospho-alpha-D-ribose 1-diphosphate + L-glutamine + H2O [RHEA:14905]
Step 2 of 2: phosphoribosylamine--glycine ligase (EC 6.3.4.13). Genes: purD (BW34_01553, A0A031FVA5)
  5-phospho-beta-D-ribosylamine + glycine + ATP = N(1)-(5-phospho-beta-D-ribosyl)glycinamide + ADP + phosphate + H(+) [RHEA:17453]

Sub-pathway: N(2)-formyl-N(1)-(5-phospho-D-ribosyl)glycinamide from N(1)-(5-phospho-D-ribosyl)glycinamide (10-formyl THF route)
Step 1 of 1: phosphoribosylglycinamide formyltransferase 1 (EC 2.1.2.2). Genes: purN (BW34_02536, A0A031FN08)
  N(1)-(5-phospho-beta-D-ribosyl)glycinamide + (6R)-10-formyltetrahydrofolate = N(2)-formyl-N(1)-(5-phospho-beta-D-ribosyl)glycinamide + (6S)-5,6,7,8-tetrahydrofolate + H(+) [RHEA:15053]

Sub-pathway: 5-amino-1-(5-phospho-D-ribosyl)imidazole from N(2)-formyl-N(1)-(5-phospho-D-ribosyl)glycinamide
Step 1 of 2: phosphoribosylformylglycinamidine synthase (EC 6.3.5.3). Genes: purL (BW34_01586, A0A031FTI4), purS (BW34_01565, A0A031FTQ4)
  N(2)-formyl-N(1)-(5-phospho-beta-D-ribosyl)glycinamide + L-glutamine + ATP + H2O = 2-formamido-N(1)-(5-O-phospho-beta-D-ribosyl)acetamidine + L-glutamate + ADP + phosphate + H(+) [RHEA:17129]
Step 1 of 2: phosphoribosylformylglycinamidine synthase (EC 6.3.5.3); glutaminase (EC 3.5.1.2). Genes: purQ (BW34_01566, A0A031FTG1)
  N(2)-formyl-N(1)-(5-phospho-beta-D-ribosyl)glycinamide + L-glutamine + ATP + H2O = 2-formamido-N(1)-(5-O-phospho-beta-D-ribosyl)acetamidine + L-glutamate + ADP + phosphate + H(+) [RHEA:17129]
  L-glutamine + H2O = L-glutamate + NH4(+) [RHEA:15889]
Step 2 of 2: phosphoribosylformylglycinamidine cyclo-ligase (EC 6.3.3.1). Genes: purM (BW34_01548, A0A031FVA0)
  2-formamido-N(1)-(5-O-phospho-beta-D-ribosyl)acetamidine + ATP = 5-amino-1-(5-phospho-beta-D-ribosyl)imidazole + ADP + phosphate + H(+) [RHEA:23032]

Sub-pathway: 5-amino-1-(5-phospho-D-ribosyl)imidazole-4-carboxylate from 5-amino-1-(5-phospho-D-ribosyl)imidazole (N5-CAIR route)
Step 1 of 2: 5-(carboxyamino)imidazole ribonucleotide synthase (EC 6.3.4.18). Genes: purK (BW34_02390, A0A031FN85)
  5-amino-1-(5-phospho-beta-D-ribosyl)imidazole + hydrogencarbonate + ATP = 5-carboxyamino-1-(5-phospho-D-ribosyl)imidazole + ADP + phosphate + 2 H(+) [RHEA:19317]
Step 2 of 2: 5-(carboxyamino)imidazole ribonucleotide mutase (EC 5.4.99.18). Genes: purE (BW34_02389, A0A031FP41)
  5-carboxyamino-1-(5-phospho-D-ribosyl)imidazole + H(+) = 5-amino-1-(5-phospho-D-ribosyl)imidazole-4-carboxylate [RHEA:13193]

Sub-pathway: 5-amino-1-(5-phospho-D-ribosyl)imidazole-4-carboxamide from 5-amino-1-(5-phospho-D-ribosyl)imidazole-4-carboxylate
Step 1 of 2: phosphoribosylaminoimidazolesuccinocarboxamide synthase (EC 6.3.2.6). Genes: purC (BW34_01557, A0A031FRV3)
  5-amino-1-(5-phospho-D-ribosyl)imidazole-4-carboxylate + L-aspartate + ATP = (2S)-2-[5-amino-1-(5-phospho-beta-D-ribosyl)imidazole-4-carboxamido]succinate + ADP + phosphate + 2 H(+) [RHEA:22628]

Sub-pathway: formate from 10-formyl-5,6,7,8-tetrahydrofolate
Step 1 of 1: formyltetrahydrofolate deformylase (EC 3.5.1.10). Genes: purU (BW34_00733, A0A031FYF3)
  (6R)-10-formyltetrahydrofolate + H2O = (6S)-5,6,7,8-tetrahydrofolate + formate + H(+) [RHEA:19833]
